# protein > synthesis > ribosomal protein > prokaryotic > unknown organellar > 50S subunit

Organism: Physcomitrium patens
Source: MapMan bin assignment (MapMan 3, cosmoss V1.6)

protein > synthesis > ribosomal protein > prokaryotic > unknown organellar > 50S subunit > L1 (3):
Pp1s94_163V6.3, Pp1s94_163V6.2, Pp1s94_163V6.1

protein > synthesis > ribosomal protein > prokaryotic > unknown organellar > 50S subunit > L13 (4):
- Pp1s134_168V6.1
- Pp1s152_173V6.1
- Pp1s347_31V6.1
- Pp1s365_36V6.1

protein > synthesis > ribosomal protein > prokaryotic > unknown organellar > 50S subunit > L14 (1):
Pp1s424_9V6.1

protein > synthesis > ribosomal protein > prokaryotic > unknown organellar > 50S subunit > L15 (5):
- Pp1s10_254V6.1
- Pp1s16_247V6.1
- Pp1s212_78V6.1
- Pp1s9_435V6.1
- Pp1s88_135V6.1

protein > synthesis > ribosomal protein > prokaryotic > unknown organellar > 50S subunit > L17 (1):
Pp1s194_11V6.1

protein > synthesis > ribosomal protein > prokaryotic > unknown organellar > 50S subunit > L7/L12 (2):
- Pp1s32_331V6.1
- Pp1s40_52V6.1

protein > synthesis > ribosomal protein > prokaryotic > unknown organellar > 50S subunit > L18 (2):
Pp1s126_113V6.1, Pp1s59_287V6.1

protein > synthesis > ribosomal protein > prokaryotic > unknown organellar > 50S subunit > L19 (3):
- Pp1s10_389V6.1
- Pp1s16_359V6.1
- Pp1s44_176V6.1

protein > synthesis > ribosomal protein > prokaryotic > unknown organellar > 50S subunit > L20 (1):
- Pp1s152_64V6.1

protein > synthesis > ribosomal protein > prokaryotic > unknown organellar > 50S subunit > L28 (3):
Pp1s76_155V6.3, Pp1s76_155V6.2, Pp1s76_155V6.1

protein > synthesis > ribosomal protein > prokaryotic > unknown organellar > 50S subunit > L30 (1):
- Pp1s149_291V6.1

protein > synthesis > ribosomal protein > prokaryotic > unknown organellar > 50S subunit > L32 (1):
- Pp1s249_73V6.1

protein > synthesis > ribosomal protein > prokaryotic > unknown organellar > 50S subunit > L33 (1):
Pp1s395_30V6.1

protein > synthesis > ribosomal protein > prokaryotic > unknown organellar > 50S subunit > L34 (2):
- Pp1s102_176V6.2
- Pp1s102_176V6.1

protein > synthesis > ribosomal protein > prokaryotic > unknown organellar > 50S subunit > L35 (5):
- Pp1s178_83V6.1
- Pp1s178_83V6.2
- Pp1s29_235V6.1
- Pp1s324_20V6.1
- Pp1s345_41V6.1

protein > synthesis > ribosomal protein > prokaryotic > unknown organellar > 50S subunit > L36 (1):
Pp1s83_182V6.1

protein > synthesis > ribosomal protein > prokaryotic > unknown organellar > 50S subunit > L4 (1):
- Pp1s158_147V6.1

protein > synthesis > ribosomal protein > prokaryotic > unknown organellar > 50S subunit > L10A (3):
Pp1s18_121V6.1 Pp1s40_297V6.1 Pp1s427_1V6.1

protein > synthesis > ribosomal protein > prokaryotic > unknown organellar > 50S subunit > L9 (2):
- Pp1s29_55V6.2
- Pp1s29_55V6.1

Identifier: 29.2.1.1.3.2
Parent bin: protein > synthesis > ribosomal protein > prokaryotic > unknown organellar
Child terms with annotated genes: protein > synthesis > ribosomal protein > prokaryotic > unknown organellar > 50S subunit > L1 (3); protein > synthesis > ribosomal protein > prokaryotic > unknown organellar > 50S subunit > L13 (4); protein > synthesis > ribosomal protein > prokaryotic > unknown organellar > 50S subunit > L14 (1); protein > synthesis > ribosomal protein > prokaryotic > unknown organellar > 50S subunit > L15 (5); protein > synthesis > ribosomal protein > prokaryotic > unknown organellar > 50S subunit > L17 (1); protein > synthesis > ribosomal protein > prokaryotic > unknown organellar > 50S subunit > L7/L12 (2); protein > synthesis > ribosomal protein > prokaryotic > unknown organellar > 50S subunit > L18 (2); protein > synthesis > ribosomal protein > prokaryotic > unknown organellar > 50S subunit > L19 (3); protein > synthesis > ribosomal protein > prokaryotic > unknown organellar > 50S subunit > L20 (1); protein > synthesis > ribosomal protein > prokaryotic > unknown organellar > 50S subunit > L28 (3); protein > synthesis > ribosomal protein > prokaryotic > unknown organellar > 50S subunit > L30 (1); protein > synthesis > ribosomal protein > prokaryotic > unknown organellar > 50S subunit > L32 (1); protein > synthesis > ribosomal protein > prokaryotic > unknown organellar > 50S subunit > L33 (1); protein > synthesis > ribosomal protein > prokaryotic > unknown organellar > 50S subunit > L34 (2); protein > synthesis > ribosomal protein > prokaryotic > unknown organellar > 50S subunit > L35 (5); protein > synthesis > ribosomal protein > prokaryotic > unknown organellar > 50S subunit > L36 (1); protein > synthesis > ribosomal protein > prokaryotic > unknown organellar > 50S subunit > L4 (1); protein > synthesis > ribosomal protein > prokaryotic > unknown organellar > 50S subunit > L10A (3); protein > synthesis > ribosomal protein > prokaryotic > unknown organellar > 50S subunit > L9 (2)
